RNA biosynthesis > transcriptional regulation > transcription factor (HSF)
Glycine max, MapMan bin assignment (PLAZA 5.0)

Identifier: 15.5.13
Parent bin: RNA biosynthesis > transcriptional regulation

Genes assigned to this bin (52):
Glyma.19G191700, LOC100806150, HSF-32, HSF-04, HSF-26, LOC100778060, HSF-29, HSF-16, LOC100780813, HSF-24, HSF-37, HSF-02, HSF-05, HSF-01, HSF-18, HSF-07, LOC100527682, Glyma.05G095900, HSF-03, HSF-22, HSF-31, HSF-38, HSF-20, HSF-28, HSF-23,
LOC100812466, HSF-30, LOC100782841, HSF-11, LOC100794264, LOC100776060, HSF-21, HSF-13, HSF-36, HSF-33, Glyma.07G086300, LOC100781389, HSF-06, HSF-14, HSF-27, HSF-15, LOC100811798, HSF-35, HSF-09, HSF-08, LOC100818430, HSF-17, HSF-19, HSF-34, HSF-25,
LOC100789404, Glyma.05G240500
